# Protein modification > phosphorylation > TKL kinase superfamily > WAK/WAKL kinase

Organism: Arabidopsis thaliana
Source: MapMan bin assignment (Mercator4 X4, Ensembl Plants 39)

Genes assigned to this bin (24):
- AT2G23450 (Protein kinase superfamily protein)
- WAKL6 (wall associated kinase-like 6)
- AT1G19390 (Wall-associated kinase family protein)
- AT1G69730 (Wall-associated kinase family protein)
- AT4G31100 (wall-associated kinase)
- AT3G53840 (Protein kinase superfamily protein)
- WAKL5 (wall associated kinase-like 5)
- WAKL1 (wall associated kinase-like 1)
- AT4G31110 (Wall-associated kinase family protein)
- WAKL4 (wall associated kinase-like 4)
- WAK2 (wall-associated kinase 2)
- AT5G02070 (Protein kinase family protein)
- AT1G22720 (Protein kinase superfamily protein)
- RFO1 (Wall-associated kinase family protein)
- WAK1 (cell wall-associated kinase)
- WAK4 (wall associated kinase 4)
- AT3G25490 (Protein kinase family protein)
- WAKL2 (wall associated kinase-like 2)
- AT1G17910 (Wall-associated kinase family protein)
- WAKL10 (WALL ASSOCIATED KINASE (WAK)-LIKE 10)
- WAK3 (wall associated kinase 3)
- WAK5 (wall associated kinase 5)
- AT5G66790 (Protein kinase superfamily protein)
- AT1G16260 (Wall-associated kinase family protein)

Identifier: 18.8.1.25
Parent bin: Protein modification > phosphorylation > TKL kinase superfamily
